One subsystem of EMBL GEMs Duganella sacchari Sac 22, a genome-scale metabolic model of Duganella sacchari Sac 22: 14 reactions and 15 genes.
The model file names no subsystems; reactions are grouped by the subsystem or pathway that their identifiers have in BiGG, VMH, KEGG or MetaCyc, so a group may be only a fragment of its pathway.

1. Acetate kinase, EC 2.7.2.15
   Acetate + ATP ⇌ Acetyl phosphate + ADP  (cytosol)
   Genes: WP_072781859.1 or WP_072782179.1

2. Phosphotransacetylase, EC 2.3.1.8
   Acetyl-CoA + Phosphate ⇌ Acetyl phosphate + CoA  (cytosol)
   Genes: WP_072781857.1

3. Acetyl-CoA synthetase, EC 6.2.1.1
   Acetate + ATP + CoA → Acetyl-CoA + AMP + Diphosphate  (cytosol)
   Genes: WP_072784733.1

4. Acetaldehyde dehydrogenase (acetylating), EC 1.2.1.10
   Acetaldehyde + CoA + NAD+ ⇌ Acetyl-CoA + H+ + NADH  (cytosol)
   Genes: WP_072788490.1

5. Succinyl-CoA:acetate CoA transferase, EC 2.8.3.18
   Acetate + Succinyl-CoA ⇌ Acetyl-CoA + Succinate  (cytosol)
   Genes: WP_072780884.1

6. Aldose reductase (acetol)
   Acetol + H+ + NADPH → (S)-Propane-1,2-diol + NADP+  (cytosol)

7. (S)-Malate:(acceptor) oxidoreductase, EC 1.1.5.4
   FAD + L-Malate → FADH2 + Oxaloacetate  (cytosol)
   Genes: WP_072783881.1

8. Oxaloacetate decarboxylase, EC 4.1.1.3
   H+ + Oxaloacetate → CO2 + Pyruvate  (cytosol)
   Genes: WP_072781309.1

9. D-lactate dehydrogenase, EC 1.1.1.28
   D-Lactate + NAD+ ⇌ H+ + NADH + Pyruvate  (cytosol)
   Genes: WP_072783883.1

10. Pyruvate Oxidase (2)
   H+ + H2O + 1.5 O2 + Phosphate + Pyruvate → Acetyl phosphate + CO2 + 2 Hydrogen peroxide  (cytosol)
   Genes: WP_072782257.1

11. D-Lactaldehyde NAD+ oxidoreductase (glutathione-formylating)
   Reduced glutathione + D-Lactaldehyde + NAD+ ⇌ H+ + (R)-S-Lactoylglutathione + NADH  (cytosol)
   Genes: WP_072788930.1

12. Sodium transport out via ABC system, EC 3.6.3.15, 3.6.3.7
   ATP [cytosol] + H2O [cytosol] + Sodium [cytosol] → ADP [cytosol] + H+ [cytosol] + Phosphate [cytosol] + Sodium [extracellular space]
   Genes: WP_072789019.1 and WP_072789021.1

13. Alcohol dehydrogenase  reverse rxn  acetaldehyde   ethanol, EC 1.1.1.71
   Acetaldehyde + H+ + NADH → Ethanol + NAD+  (cytosol)
   Genes: WP_072782992.1 or WP_072789035.1

14. Alcohol dehydrogenase (ethanol), EC 1.1.1.71
   Ethanol + NAD+ ⇌ Acetaldehyde + H+ + NADH  (cytosol)
   Genes: WP_072782992.1 or WP_072788930.1 or WP_072789035.1

Genes: WP_072788490.1, WP_072781859.1, WP_072782179.1, WP_072784733.1, WP_072782992.1, WP_072789035.1, WP_072788930.1, WP_072783881.1, WP_072783883.1, WP_072789019.1, WP_072789021.1, WP_072781309.1, WP_072782257.1, WP_072781857.1, WP_072780884.1

Subsystem: Pyruvate metabolism